L-methionine biosynthesis via salvage pathway in Kroppenstedtia eburnea

Class: Amino-acid biosynthesis. Proteins placed by automatic annotation (unreviewed entries).

Other members. Genes: SAMN05421790_101668 (A0A1N7J388)
